Organism: Paraburkholderia largidicola. Proteins placed by automatic annotation (unreviewed entries).

Other members. Genes: PPGU16_18670 (A0A7I8BKW4)

Pathway: lipooligosaccharide biosynthesis (bacterial outer membrane biogenesis) in Paraburkholderia largidicola.
